Pathway: Pyruvate metabolism - Pacificitalea manganoxidans
KEGG pathway cmag00620
Organism: Pacificitalea manganoxidans (Prokaryotes > Bacteria > Alphaproteobacteria > Pacificitalea)
Derived from the reference map by orthology, which does not show that the pathway is active here.
Class: Metabolism > Carbohydrate metabolism

Pyruvate oxidation, pyruvate => acetyl-CoA (module M00307, complete in this genome)
1. Pyruvate + Thiamin diphosphate => 2-(alpha-Hydroxyethyl)thiamine diphosphate. Pyruvate + Thiamin diphosphate <=> 2-(alpha-Hydroxyethyl)thiamine diphosphate + CO2 (R00014, EC 1.2.4.1). Catalysed by pyruvate dehydrogenase E1 component subunit alpha: CBW24_10355; pyruvate dehydrogenase E1 component subunit beta: CBW24_10350.
2. 2-(alpha-Hydroxyethyl)thiamine diphosphate + Enzyme N6-(lipoyl)lysine <=> [Dihydrolipoyllysine-residue acetyltransferase] S-acetyldihydrolipoyllysine + Thiamin diphosphate (R03270, EC 1.2.4.1). Catalysed by pyruvate dehydrogenase E1 component subunit alpha: CBW24_10355; pyruvate dehydrogenase E1 component subunit beta: CBW24_10350.
3. [Dihydrolipoyllysine-residue acetyltransferase] S-acetyldihydrolipoyllysine <=> Acetyl-CoA + Enzyme N6-(dihydrolipoyl)lysine. Acetyl-CoA + Enzyme N6-(dihydrolipoyl)lysine <=> CoA + [Dihydrolipoyllysine-residue acetyltransferase] S-acetyldihydrolipoyllysine (R02569, EC 2.3.1.12). Catalysed by pyruvate dehydrogenase E2 component (dihydrolipoyllysine-residue acetyltransferase): CBW24_10345.
Alternative to steps 1-3: Pyruvate => Acetyl-CoA. Pyruvate + CoA + NAD+ <=> Acetyl-CoA + CO2 + NADH + H+ (R00209, EC 1.2.1.104). Catalysed by pyruvate dehydrogenase E1 component subunit alpha: CBW24_10355; pyruvate dehydrogenase E1 component subunit beta: CBW24_10350; dihydrolipoyl dehydrogenase: CBW24_09230, CBW24_08370, CBW24_13135; pyruvate dehydrogenase E2 component (dihydrolipoyllysine-residue acetyltransferase): CBW24_10345.
4. Enzyme N6-(dihydrolipoyl)lysine <=> Enzyme N6-(lipoyl)lysine. Enzyme N6-(dihydrolipoyl)lysine + NAD+ <=> Enzyme N6-(lipoyl)lysine + NADH + H+ (R07618, EC 1.8.1.4). Catalysed by dihydrolipoyl dehydrogenase: CBW24_09230, CBW24_08370, CBW24_13135.

CAM (Crassulacean acid metabolism), light (module M00169, complete in this genome)
1. (S)-Malate <=> Pyruvate + CO2. (S)-Malate + NADP+ <=> Pyruvate + CO2 + NADPH + H+ (R00216, EC 1.1.1.40). Catalysed by malate dehydrogenase (oxaloacetate-decarboxylating)(NADP+): CBW24_00545, CBW24_02715.
2. Pyruvate <=> Phosphoenolpyruvate. ATP + Pyruvate + Orthophosphate <=> AMP + Phosphoenolpyruvate + Diphosphate (R00206, EC 2.7.9.1). Catalysed by pyruvate, orthophosphate dikinase: CBW24_10740.

Further reactions
Oxaloacetate <=> (S)-Malate. (S)-Malate + NAD+ <=> Oxaloacetate + NADH + H+ (R00342, EC 1.1.1.37). Catalysed by malate dehydrogenase: CBW24_13090.
Phosphoenolpyruvate => Pyruvate. ATP + Pyruvate <=> ADP + Phosphoenolpyruvate (R00200, EC 2.7.1.40). Catalysed by pyruvate kinase: CBW24_13245.
Acetate <=> Acetyl-CoA. ATP + Acetate + CoA <=> ADP + Acetyl-CoA + Orthophosphate (R00229, EC 6.2.1.13). Catalysed by acetate---CoA ligase (ADP-forming): CBW24_16150.
Acetate <=> Acetyl adenylate. ATP + Acetate <=> Diphosphate + Acetyl adenylate (R00316, EC 6.2.1.1). Catalysed by acetyl-CoA synthetase: CBW24_10855.
Acetyl adenylate <=> Acetyl-CoA. Acetyl adenylate + CoA <=> AMP + Acetyl-CoA (R00236, EC 6.2.1.1). Catalysed by acetyl-CoA synthetase: CBW24_10855.
Acetyl-CoA => Acetoacetyl-CoA. 2 Acetyl-CoA <=> CoA + Acetoacetyl-CoA (R00238, EC 2.3.1.9). Catalysed by acetyl-CoA C-acetyltransferase: CBW24_00245, CBW24_01385, CBW24_06960, CBW24_02665, CBW24_16140.
Acetyl-CoA => (S)-Malate. (S)-Malate + CoA <=> Acetyl-CoA + H2O + Glyoxylate (R00472, EC 2.3.3.9). Catalysed by malate synthase: CBW24_06815, CBW24_15615.
Pyruvate => Oxaloacetate. ATP + Pyruvate + HCO3- <=> ADP + Orthophosphate + Oxaloacetate (R00344, EC 6.4.1.1). Catalysed by pyruvate carboxylase: CBW24_04940.
Acetyl-CoA => Malonyl-CoA. ATP + Acetyl-CoA + HCO3- <=> ADP + Orthophosphate + Malonyl-CoA (R00742, EC 6.4.1.2). Catalysed by acetyl-CoA carboxylase, biotin carboxylase subunit: CBW24_10170, CBW24_07060, CBW24_16070; acetyl-CoA carboxylase carboxyl transferase subunit alpha: CBW24_04805; acetyl-CoA carboxylase carboxyl transferase subunit beta: CBW24_14695; acetyl-CoA carboxylase biotin carboxyl carrier protein: CBW24_10165, CBW24_07055, CBW24_16015.
Acetyl-CoA => alpha-Isopropylmalate. alpha-Isopropylmalate + CoA <=> Acetyl-CoA + 3-Methyl-2-oxobutanoic acid + H2O (R01213, EC 2.3.3.13). Catalysed by 2-isopropylmalate synthase: CBW24_04895, CBW24_06660.
(R)-Lactate => Pyruvate. (R)-Lactate + 2 Ferricytochrome c <=> Pyruvate + 2 Ferrocytochrome c + 2 H+ (R00197, EC 1.1.2.4). Catalysed by D-lactate dehydrogenase (cytochrome): CBW24_10725.
Oxaloacetate <=> Phosphoenolpyruvate. ATP + Oxaloacetate <=> ADP + Phosphoenolpyruvate + CO2 (R00341, EC 4.1.1.49). Catalysed by phosphoenolpyruvate carboxykinase (ATP): CBW24_02785.
Phosphoenolpyruvate => Pyruvate. Nucleoside triphosphate + Pyruvate <=> NDP + Phosphoenolpyruvate (R02320, EC 2.7.1.40). Catalysed by pyruvate kinase: CBW24_13245.
(S)-Malate <=> Fumarate. (S)-Malate <=> Fumarate + H2O (R01082, EC 4.2.1.2). Catalysed by fumarate hydratase, class II: CBW24_11235.
(S)-Lactate => Pyruvate. (S)-Lactate + 2 Ferricytochrome c <=> Pyruvate + 2 Ferrocytochrome c + 2 H+ (R00196, EC 1.1.2.3). Catalysed by L-lactate dehydrogenase (cytochrome): lldD (CBW24_04825), CBW24_05900.
Acetaldehyde <=> Acetate. Acetaldehyde + NAD+ + H2O <=> Acetate + NADH + H+ (R00710, EC 1.2.1.3). Catalysed by aldehyde dehydrogenase (NAD+): CBW24_17770, CBW24_11110.
Ethanol <=> Acetaldehyde. Ethanol + NAD+ <=> Acetaldehyde + NADH + H+ (R00754, EC 1.1.1.1). Catalysed by S-(hydroxymethyl)glutathione dehydrogenase / alcohol dehydrogenase: CBW24_15120; alcohol dehydrogenase, propanol-preferring: CBW24_06455.
(R)-S-Lactoylglutathione => (R)-Lactate. (R)-S-Lactoylglutathione + H2O <=> Glutathione + (R)-Lactate (R01736, EC 3.1.2.6). Catalysed by hydroxyacylglutathione hydrolase: CBW24_12375.
(R)-Lactaldehyde <=> Methylglyoxal. (R)-Lactaldehyde + NAD+ <=> Methylglyoxal + NADH + H+ (R02527, EC 1.1.1.79). Catalysed by glyoxylate/hydroxypyruvate reductase: CBW24_12720.
(R)-S-Lactoylglutathione <=> Methylglyoxal. (R)-S-Lactoylglutathione <=> Glutathione + Methylglyoxal (R02530, EC 4.4.1.5). Catalysed by lactoylglutathione lyase: CBW24_06895, CBW24_11600.

Modules complete in this genome
Pyruvate oxidation, pyruvate => acetyl-CoA (M00307)
CAM (Crassulacean acid metabolism), light (M00169)
